Pathway: Ubiquinone and other terpenoid-quinone biosynthesis - Microvirga ossetica
KEGG pathway moc00130
Organism: Microvirga ossetica (Prokaryotes > Bacteria > Alphaproteobacteria > Microvirga)
Projected from a reference pathway through KEGG orthologs, so not all of it need apply to this organism.
Class: Metabolism > Metabolism of cofactors and vitamins

Ubiquinone biosynthesis, prokaryotes, chorismate (+ polyprenyl-PP) => ubiquinol (module M00117, partly present)
1) Chorismate <=> 4-Hydroxybenzoate. Reaction R01302. No gene is listed for this step.
2) 4-Hydroxybenzoate + all-trans-Polyprenyl diphosphate => 4-Hydroxy-3-polyprenylbenzoate. all-trans-Polyprenyl diphosphate + 4-Hydroxybenzoate <=> 4-Hydroxy-3-polyprenylbenzoate + Diphosphate (R05000, EC 2.5.1.39). Catalysed by 4-hydroxybenzoate polyprenyltransferase: BB934_06585.
3) 4-Hydroxy-3-polyprenylbenzoate => 2-Polyprenylphenol. Reaction R04985. No gene is listed for this step.
4) 2-Polyprenylphenol => 2-Polyprenyl-6-hydroxyphenol. Reaction R08768. No gene is listed for this step.
5) 2-Polyprenyl-6-hydroxyphenol => 2-Polyprenyl-6-methoxyphenol. 2-Polyprenyl-6-hydroxyphenol + S-Adenosyl-L-methionine <=> 2-Polyprenyl-6-methoxyphenol + S-Adenosyl-L-homocysteine (R08769, EC 2.1.1.222). Catalysed by 2-polyprenyl-6-hydroxyphenyl methylase / 3-demethylubiquinone-9 3-methyltransferase: BB934_14700.
6) 2-Polyprenyl-6-methoxyphenol => 2-Methoxy-6-all-trans-polyprenyl-1,4-benzoquinol. 2-Polyprenyl-6-methoxyphenol + Oxygen <=> 2-Methoxy-6-all-trans-polyprenyl-1,4-benzoquinol + H2O (R12658, EC 1.14.13.-). Catalysed by 2-octaprenyl-6-methoxyphenol hydroxylase: BB934_00785, BB934_12960.
7) 2-Methoxy-6-all-trans-polyprenyl-1,4-benzoquinol => 5-Methoxy-2-methyl-3-(all-trans-polyprenyl)benzene-1,4-diol. S-Adenosyl-L-methionine + 2-Methoxy-6-all-trans-polyprenyl-1,4-benzoquinol <=> S-Adenosyl-L-homocysteine + 5-Methoxy-2-methyl-3-(all-trans-polyprenyl)benzene-1,4-diol (R09737, EC 2.1.1.201). Catalysed by demethylmenaquinone methyltransferase / 2-methoxy-6-polyprenyl-1,4-benzoquinol methylase: BB934_11460.
8) 5-Methoxy-2-methyl-3-(all-trans-polyprenyl)benzene-1,4-diol => 3-Demethylubiquinol. Reaction R12067. No gene is listed for this step.
9) 3-Demethylubiquinol => Ubiquinol. S-Adenosyl-L-methionine + 3-Demethylubiquinol <=> S-Adenosyl-L-homocysteine + Ubiquinol (R12657, EC 2.1.1.64). Catalysed by 2-polyprenyl-6-hydroxyphenyl methylase / 3-demethylubiquinone-9 3-methyltransferase: BB934_14700.

Further reactions
* Demethylmenaquinol => Menaquinol. Demethylmenaquinol + S-Adenosyl-L-methionine <=> Menaquinol + S-Adenosyl-L-homocysteine (R09736, EC 2.1.1.163). Catalysed by demethylmenaquinone methyltransferase / 2-methoxy-6-polyprenyl-1,4-benzoquinol methylase: BB934_11460.
* Phylloquinone => Phylloquinol. Phylloquinone + NADH + H+ <=> Phylloquinol + NAD+ (R03816, EC 1.6.5.2). Catalysed by NAD(P)H dehydrogenase (quinone): BB934_05715.
* Menaquinone => Menaquinol. Menaquinone + H+ + NADH <=> Menaquinol + NAD+ (R02964, EC 1.6.5.2). Catalysed by NAD(P)H dehydrogenase (quinone): BB934_05715.
* 3-(4-Hydroxyphenyl)pyruvate => Homogentisate. 3-(4-Hydroxyphenyl)pyruvate + Oxygen <=> Homogentisate + CO2 (R02521, EC 1.13.11.27). Catalysed by 4-hydroxyphenylpyruvate dioxygenase: BB934_22595.
* 2-Polyprenyl-6-methoxyphenol + Oxygen <=> 2-Polyprenyl-6-methoxy-1,4-benzoquinone + H2O (R08773, EC 1.14.13.-). Catalysed by 2-octaprenyl-6-methoxyphenol hydroxylase: BB934_00785, BB934_12960.
* 2-Polyprenyl-6-methoxy-1,4-benzoquinone + S-Adenosyl-L-methionine <=> 2-Polyprenyl-3-methyl-6-methoxy-1,4-benzoquinone + S-Adenosyl-L-homocysteine (R08774). Catalysed by demethylmenaquinone methyltransferase / 2-methoxy-6-polyprenyl-1,4-benzoquinol methylase: BB934_11460.
